13 > 10 > 1
Solanum tuberosum, MapMan bin assignment (Mercator4 v7, UniTato)

Identifier: 13.10.1
Parent bin: DNA damage response > DNA-protein crosslink (DPC) repair

Genes assigned to this bin (1):
- Soltu.DM.03G002930
